# RNA processing > pre-mRNA splicing > U2-type-intron-specific major spliceosome > U2 small nuclear ribonucleoprotein particle (snRNP) > splicing factor 3A complex

Organism: Spirodela polyrhiza
Source: MapMan bin assignment (PLAZA 5.0)

RNA processing > pre-mRNA splicing > U2-type-intron-specific major spliceosome > U2 small nuclear ribonucleoprotein particle (snRNP) > splicing factor 3A complex > component SF3A1 (1):
- Spipo17G0040600

RNA processing > pre-mRNA splicing > U2-type-intron-specific major spliceosome > U2 small nuclear ribonucleoprotein particle (snRNP) > splicing factor 3A complex > component SF3A2 (1):
Spipo22G0022800

RNA processing > pre-mRNA splicing > U2-type-intron-specific major spliceosome > U2 small nuclear ribonucleoprotein particle (snRNP) > splicing factor 3A complex > component SF3A3 (1):
- Spipo2G0059400

Identifier: 16.2.1.2.3
Parent bin: RNA processing > pre-mRNA splicing > U2-type-intron-specific major spliceosome > U2 small nuclear ribonucleoprotein particle (snRNP)
Child terms with annotated genes: RNA processing > pre-mRNA splicing > U2-type-intron-specific major spliceosome > U2 small nuclear ribonucleoprotein particle (snRNP) > splicing factor 3A complex > component SF3A1 (1); RNA processing > pre-mRNA splicing > U2-type-intron-specific major spliceosome > U2 small nuclear ribonucleoprotein particle (snRNP) > splicing factor 3A complex > component SF3A2 (1); RNA processing > pre-mRNA splicing > U2-type-intron-specific major spliceosome > U2 small nuclear ribonucleoprotein particle (snRNP) > splicing factor 3A complex > component SF3A3 (1)
